Agmatine biosynthesis in Solilutibacter silvestris

Class: Amine and polyamine biosynthesis. Proteins placed by automatic annotation (unreviewed entries).

Sub-pathway: agmatine from L-arginine
Step 1 of 1: arginine decarboxylase (EC 4.1.1.19). Genes: speA (Lysil_0507, A0A2K1Q1F0)
  L-arginine + H(+) = agmatine + CO2 [RHEA:17641]
